Organism: Enterococcus casseliflavus EC20. Proteins placed by automatic annotation (unreviewed entries).

Other members. Genes: ECBG_00331 (C9A6F1), ECBG_03033 (C9AD05)

Pathway: sucrose metabolism (glycan biosynthesis) in Enterococcus casseliflavus EC20.
